Glycolysis/gluconeogenesis in Lachnospiraceae nov ERR1204061
Subsystem of AGORA2 Lachnospiraceae nov ERR1204061, a genome-scale metabolic model of Lachnospiraceae nov ERR1204061, version 2.01. It holds 23 reactions and 32 genes.
Reactions are grouped by the subsystem they have in other AGORA2 strains.

1. alcohol dehydrogenase (ethanol) (ALCD2x), EC 1.1.1.1, 1.1.1.71
   Ethanol + NAD+ <=> Acetaldehyde + H+ + NADH  (cytoplasm)
   Genes: ERR1204061.contigs.RAST.CDS.489 or ERR1204061.contigs.RAST.CDS.176 or ERR1204061.contigs.RAST.CDS.2390 or ERR1204061.contigs.RAST.CDS.2693

2. Aldehyde Dehydrogenase (Acetaldehyde, NAD) (ALDD2x), EC 1.2.1.3, 1.2.1.5
   Acetaldehyde + H2O + NAD+ => Acetate + 2 H+ + NADH  (cytoplasm)
   Genes: ERR1204061.contigs.RAST.CDS.490

3. Enolase (ENO), EC 4.2.1.11
   D-Glycerate 2-phosphate <=> H2O + Phosphoenolpyruvate  (cytoplasm)
   Genes: ERR1204061.contigs.RAST.CDS.3250 or ERR1204061.contigs.RAST.CDS.2379

4. Pyruvate Kinase (PYK), EC 2.7.1.40
   ADP + H+ + Phosphoenolpyruvate => ATP + Pyruvate  (cytoplasm)
   Genes: ERR1204061.contigs.RAST.CDS.282

5. L-Lactate Dehydrogenase (LDH_L), EC 1.1.1.27
   L-lactate + NAD+ <=> H+ + NADH + Pyruvate  (cytoplasm)
   Genes: ERR1204061.contigs.RAST.CDS.3330 or ERR1204061.contigs.RAST.CDS.3354 or ERR1204061.contigs.RAST.CDS.3224

6. Pyruvate,phosphate dikinase. (PPDK), EC 2.7.9.1
   ATP + phosphate + Pyruvate => AMP + H+ + Phosphoenolpyruvate + Diphosphate  (cytoplasm)
   Genes: ERR1204061.contigs.RAST.CDS.85

7. phosphoenolpyruvate synthase (PPS), EC 2.7.9.2
   ATP + H2O + Pyruvate => AMP + 2 H+ + Phosphoenolpyruvate + phosphate  (cytoplasm)
   Genes: ERR1204061.contigs.RAST.CDS.2366

8. aldose 1-epimerase (glucose), reversible (GALM1r), EC 5.1.3.3
   beta D-glucose <=> D-glucose  (cytoplasm)
   Genes: ERR1204061.contigs.RAST.CDS.522

9. Hexokinase (D-Glucose:ATP) (HEX1), EC 2.7.1.1, 2.7.1.2
   ATP + D-glucose => ADP + D-Glucose 6-phosphate + H+  (cytoplasm)
   Genes: ERR1204061.contigs.RAST.CDS.2454

10. alpha-D-Glucose 6-phosphate ketol-isomerase (G6PI), EC 5.3.1.9
   D-Glucose 6-phosphate <=> beta-D-glucose 6-phosphate  (cytoplasm)
   Genes: ERR1204061.contigs.RAST.CDS.1925

11. beta-D-Glucose 6-phosphate ketol-isomerase (G6PI3), EC 5.3.1.9
   beta-D-glucose 6-phosphate <=> D-Fructose 6-phosphate  (cytoplasm)
   Genes: ERR1204061.contigs.RAST.CDS.1925

12. Phosphofructokinase (PFK), EC 2.7.1.11
   ATP + D-Fructose 6-phosphate => ADP + D-Fructose 1,6-bisphosphate + H+  (cytoplasm)
   Genes: ERR1204061.contigs.RAST.CDS.928 or ERR1204061.contigs.RAST.CDS.526

13. Fructose-Bisphosphate Aldolase (FBA), EC 4.1.2.13
   D-Fructose 1,6-bisphosphate <=> Dihydroxyacetone phosphate + Glyceraldehyde 3-phosphate  (cytoplasm)
   Genes: ERR1204061.contigs.RAST.CDS.420 or ERR1204061.contigs.RAST.CDS.438 or ERR1204061.contigs.RAST.CDS.182

14. Triose-Phosphate Isomerase (TPI), EC 5.3.1.1
   Dihydroxyacetone phosphate <=> Glyceraldehyde 3-phosphate  (cytoplasm)
   Genes: ERR1204061.contigs.RAST.CDS.441 or ERR1204061.contigs.RAST.CDS.2376

15. Glyceraldehyde-3-Phosphate Dehydrogenase (GAPD), EC 1.2.1.12, 1.2.1.59
   Glyceraldehyde 3-phosphate + NAD+ + phosphate <=> 3-Phospho-D-glyceroyl phosphate + H+ + NADH  (cytoplasm)
   Genes: ERR1204061.contigs.RAST.CDS.2374

16. Acylphosphatase (ACYP), EC 3.6.1.7
   3-Phospho-D-glyceroyl phosphate + H2O => 3-Phospho-D-glycerate + H+ + phosphate  (cytoplasm)
   Genes: ERR1204061.contigs.RAST.CDS.307

17. Phosphoglycerate Kinase (PGK), EC 2.7.2.3
   3-Phospho-D-glycerate + ATP <=> 3-Phospho-D-glyceroyl phosphate + ADP  (cytoplasm)
   Genes: ERR1204061.contigs.RAST.CDS.2375

18. Phosphoglycerate Mutase (PGM), EC 5.4.2.1, 5.4.2.11, 5.4.2.12
   D-Glycerate 2-phosphate <=> 3-Phospho-D-glycerate  (cytoplasm)
   Genes: ERR1204061.contigs.RAST.CDS.316 or ERR1204061.contigs.RAST.CDS.2377

19. Glucose-6-Phosphate Isomerase (PGI), EC 5.3.1.9
   D-Glucose 6-phosphate <=> D-Fructose 6-phosphate  (cytoplasm)
   Genes: ERR1204061.contigs.RAST.CDS.1925

20. glucose-1-phosphate adenylyltransferase (GLGC), EC 2.7.7.27
   ATP + D-Glucose 1-phosphate + H+ => ADP alpha-D-glucoside(2-) + Diphosphate  (cytoplasm)
   Genes: ERR1204061.contigs.RAST.CDS.483 and (ERR1204061.contigs.RAST.CDS.484 or ERR1204061.contigs.RAST.CDS.453 or ERR1204061.contigs.RAST.CDS.454)

21. ATPD-glucose 6-phosphotransferase (HEXb), EC 2.7.1.1
   ATP + beta D-glucose => ADP + beta-D-glucose 6-phosphate + H+  (cytoplasm)
   Genes: ERR1204061.contigs.RAST.CDS.2454

22. Phosphofructokinase (PFK_2), EC 2.7.1.11
   ATP + D-Tagatose 6-phosphate => ADP + H+ + D-Tagatose 1,6-biphosphate  (cytoplasm)
   Genes: ERR1204061.contigs.RAST.CDS.928 or ERR1204061.contigs.RAST.CDS.526

23. D-Glyceraldehyde:NAD+ Oxidoreductase Ec:1.2.1.3 (r0392)
   D-Glyceraldehyde + H2O + NAD+ <=> D-glycerate + 2 H+ + NADH  (cytoplasm)
   Genes: ERR1204061.contigs.RAST.CDS.490